Organism: Actinopolyspora xinjiangensis. Proteins placed by automatic annotation (unreviewed entries).

Sub-pathway: iminoaspartate from L-aspartate (oxidase route)
Step 1 of 1: L-aspartate oxidase (EC 1.4.3.16). Genes: SAMN04487905_104118 (A0A1H0SRV5)
  L-aspartate + O2 = iminosuccinate + H2O2 [RHEA:25876]

Sub-pathway: nicotinate D-ribonucleotide from nicotinate
Step 1 of 1: nicotinate phosphoribosyltransferase (EC 6.3.4.21). Genes: SAMN04487905_110165 (A0A1H0W2K5)
  5-phospho-alpha-D-ribose 1-diphosphate + nicotinate + ATP + H2O = nicotinate beta-D-ribonucleotide + ADP + phosphate + diphosphate [RHEA:36163]

Sub-pathway: nicotinate D-ribonucleotide from quinolinate
Step 1 of 1: nicotinate-nucleotide diphosphorylase (carboxylating) (EC 2.4.2.19). Genes: SAMN04487905_104117 (A0A1H0SQF3)
  nicotinate beta-D-ribonucleotide + CO2 + diphosphate = quinolinate + 5-phospho-alpha-D-ribose 1-diphosphate + 2 H(+) [RHEA:12733]

Sub-pathway: deamido-NAD(+) from nicotinate D-ribonucleotide
Step 1 of 1: nicotinate-nucleotide adenylyltransferase (EC 2.7.7.18). Genes: nadD (SAMN04487905_106131, A0A1H0U8M5)
  nicotinate beta-D-ribonucleotide + ATP + H(+) = deamido-NAD(+) + diphosphate [RHEA:22860]

Sub-pathway: NAD(+) from deamido-NAD(+) (L-Gln route)
Step 1 of 1: NAD(+) synthase (glutamine-hydrolyzing) (EC 6.3.5.1). Genes: nadE (SAMN04487905_106286, A0A1H0UGS1)
  deamido-NAD(+) + L-glutamine + ATP + H2O = L-glutamate + AMP + diphosphate + NAD(+) + H(+) [RHEA:24384]

Not placed at a step:
Other members. Genes: SAMN04487905_104119 (A0A1H0SQP5)

Pathway: NAD(+) biosynthesis (cofactor biosynthesis) in Actinopolyspora xinjiangensis.
